A KEGG organism pathway
Organism: Trichinella spiralis (Eukaryotes > Animals > other Ecdysozoa > Nematodes)
Projected from a reference pathway through KEGG orthologs, so not all of it need apply to this organism.

[Reaction sequence 1]
1. sn-Glycerol 3-phosphate => 1-Acyl-sn-glycerol 3-phosphate. sn-Glycerol 3-phosphate + Acyl-CoA <=> 1-Acyl-sn-glycerol 3-phosphate + CoA (R00851, EC 2.3.1.15). Catalysed by glycerol-3-phosphate O-acyltransferase 3/4: Tsp_00306.
2. 1-Acyl-sn-glycerol 3-phosphate => Phosphatidate. Phosphatidate + CoA <=> 1-Acyl-sn-glycerol 3-phosphate + Acyl-CoA (R02241, EC 2.3.1.51). Catalysed by lysophosphatidiate acyltransferase: Tsp_02943.
3. Phosphatidate => 1,2-Diacyl-sn-glycerol. Phosphatidate + H2O <=> 1,2-Diacyl-sn-glycerol + Orthophosphate (R02239, EC 3.1.3.4). Catalysed by phospholipid phosphatase: Tsp_06576.
4. 1,2-Diacyl-sn-glycerol => Triacylglycerol. Triacylglycerol + CoA <=> 1,2-Diacyl-sn-glycerol + Acyl-CoA (R02251, EC 2.3.1.20). Catalysed by diacylglycerol O-acyltransferase 1: Tsp_02502.

[Further reactions]
* 1-Acylglycerol => Glycerol. 1-Acylglycerol + H2O <=> Glycerol + Fatty acid (R01351, EC 3.1.1.23). Catalysed by abhydrolase domain-containing protein 16A: Tsp_00942.
* 1-Acylglycerol => 1,2-Diacyl-sn-glycerol. Acyl-CoA + 1-Acylglycerol <=> CoA + 1,2-Diacyl-sn-glycerol (R03755, EC 2.3.1.22). Catalysed by 2-acylglycerol O-acyltransferase 2: Tsp_09229.
* 1,2-Diacyl-sn-glycerol => Phosphatidate. ATP + 1,2-Diacyl-sn-glycerol <=> ADP + Phosphatidate (R02240, EC 2.7.1.107). Catalysed by diacylglycerol kinase (ATP): Tsp_02164, Tsp_05257, Tsp_06948, Tsp_09894, Tsp_12989.
* 1-Acylglycerol => 1,2-Diacyl-sn-glycerol. 2,3-Dehydroacyl-CoA + 1-Acylglycerol <=> CoA + 1,2-Diacyl-sn-glycerol (R03756, EC 2.3.1.22). Catalysed by 2-acylglycerol O-acyltransferase 2: Tsp_09229.
* D-Glyceraldehyde <=> D-Glycerate. D-Glyceraldehyde + NAD+ + H2O <=> D-Glycerate + NADH + H+ (R01752, EC 1.2.1.3). Catalysed by aldehyde dehydrogenase (NAD+): Tsp_06756, Tsp_07748.
* D-Glycerate => 2-Phospho-D-glycerate. D-Glycerate + ATP <=> 2-Phospho-D-glycerate + ADP (R08572, EC 2.7.1.165). Catalysed by glycerate 2-kinase: Tsp_07787.

[Compounds on the reference map, across all species]
UDP-glucose; Acyl-CoA; sn-Glycerol 3-phosphate; D-Glucose 1-phosphate; Glycerone phosphate; Glycerol; Fatty acid; Acyl-[acyl-carrier protein]; Glycerone; 3-Phospho-D-glycerate; D-Glycerate; Phosphatidate; Triacylglycerol; D-Glyceraldehyde; 2-Phospho-D-glycerate; 1,2-Diacyl-sn-glycerol; 1-Acyl-sn-glycerol 3-phosphate; 3-Hydroxypropanal; 1-Acylglycerol; Acyl phosphate; Propane-1,3-diol; 1,2-Diacyl-3-beta-D-galactosyl-sn-glycerol; 3-D-Glucosyl-1,2-diacylglycerol; 2-Acyl-3-O-(beta-D-galactosyl)-sn-glycerol; 1,2-Diacyl-3-[3-(alpha-D-N-acetylneuraminyl)-beta-D-galactosyl]-sn-glycerol; 3-beta-D-Galactosyl-sn-glycerol; Digalactosyl-diacylglycerol; Acyl1-monogalactosyl-diacylglycerol; Diglucosyldiacylglycerol; Glycerophosphoglycoglycerolipid; Lipoteichoic acid; 1,2-Diacyl-3-alpha-D-glucosyl-sn-glycerol; alpha-Kojibiosyldiacylglycerol; UDP-6-sulfoquinovose; Sulfoquinovosyldiacylglycerol; Glycerophosphoglycoglycerolipid; Lipoteichoic acid; 1,2-Diacyl-3-O-[beta-D-galactosyl-(1->6)-beta-D-galactosyl]-sn-glycerol

This pathway is Glycerolipid metabolism - Trichinella spiralis.
KEGG pathway tsp00561
Class: Metabolism > Lipid metabolism

[Modules complete in this genome]
* Triacylglycerol biosynthesis (M00089)

[Related pathways]
* Glycolysis / Gluconeogenesis; Fatty acid degradation; Glycerophospholipid metabolism
